Pathway: Thiamine metabolism - Temnothorax longispinosus
KEGG pathway tln00730
Organism: Temnothorax longispinosus (Eukaryotes > Animals > Insects > Hymenoptera)
Genes are placed on KEGG's reference pathway by orthology. The organism may not use every step.
Only part of this genome's gene assignments is listed here.
Class: Metabolism > Metabolism of cofactors and vitamins

Reactions
Thiamin monophosphate => Thiamine. Thiamin monophosphate + H2O <=> Thiamine + Orthophosphate (R02135, EC 3.1.3.1). Catalysed by alkaline phosphatase: 139814276, 139815236, 139817715, 139817716.
Thiamine => Thiamin diphosphate. ATP + Thiamine <=> AMP + Thiamin diphosphate (R00619, EC 2.7.6.2). Catalysed by thiamine pyrophosphokinase: 139822675.
Thiamin diphosphate => Thiamin monophosphate. Thiamin diphosphate + H2O <=> Thiamin monophosphate + Orthophosphate (R00615, EC 3.6.1.15). Catalysed by nucleoside-triphosphatase: 139809900.
Thiamin diphosphate => Thiamin triphosphate. Thiamin diphosphate + ADP <=> Thiamin triphosphate + AMP (R11319, EC 2.7.4.3). Catalysed by adenylate kinase: Ak2 (139819918).
[Enzyme]-cysteine + L-Cysteine => [Enzyme]-S-sulfanylcysteine. [Enzyme]-cysteine + L-Cysteine <=> [Enzyme]-S-sulfanylcysteine + L-Alanine (R07460, EC 2.8.1.7). Catalysed by cysteine desulfurase: Nfs1 (139813292).
